Organism: Gilliamella intestini. Proteins placed by automatic annotation (unreviewed entries).

Member: cysteine desulfurase (EC 2.8.1.7). Genes: iscS (GA0061080_101752, A0A1C4B6S1)
  (sulfur carrier)-H + L-cysteine = (sulfur carrier)-SH + L-alanine [RHEA:43892]

Pathway: iron-sulfur cluster biosynthesis (cofactor biosynthesis) in Gilliamella intestini.
